Acylcarnitine 6-hydroxyoctanoylcarnitine (SMP0123411, PW124867)

Organism: Homo sapiens
Category: Metabolite Pathway / Metabolic

Description:
6-hydroxyoctanoylcarnitine is an acylcarnitine. The general role of acylcarnitines is to transport acyl-groups, organic acids and fatty acids, from the cytoplasm into the mitochondria so that they can be broken down to produce energy. As part of this process, 6-hydroxyoctanoic acid is first transported into the cell via the long-chain fatty acid transport protein 1 (FATP1). Once inside the cell it undergoes a reaction to form an acyl-CoA derivative called 6-hydroxyoctanoyl-CoA. This reaction is facilitated by the long-chain fatty-acid CoA ligase 1 protein, which adds a CoA moiety to appropriate acyl groups. Many acyl-CoA groups will then further react with other zwitterionic compounds such as carnitine (to form acylcarnitines) and amino acids (to form acyl amides). The carnitine needed to form acylcarnitines inside the cell is transported into the cell by the organic cation/carnitine transporter 2. In forming an acylcarnitine derivative, 6-hydroxyoctanoyl-CoA reacts with L-carnitine to form 6-hydroxyoctanoylcarnitine. This reaction is catalyzed by carnitine O-palmitoyltransferase. This enzyme resides in the mitochondrial outer membrane. While this reaction takes place, the 6-hydroxyoctanoylcarnitine is moved into the mitochondrial intermembrane space. Following the reaction, the newly synthesized acylcarnitine is transported into the mitochondrial matrix by a mitochondrial carnitine/acylcarnitine carrier protein found in the mitochondrial inner membrane. Once in the matrix, 6-hydroxyoctanoylcarnitine can react with the carnitine O-palmitoyltransferase 2 enzyme found in the mitochondrial inner membrane to once again form 6-hydroxyoctanoyl-CoA and L-carnitine. 6-hydroxyoctanoyl-CoA then enters into the mitochondrial beta-oxidation pathway to form aceytl-CoA. Acetyl-CoA can go on to enter the TCA cycle, or it can react with L-carnitine to form L-acetylcarnitine in a reaction catalyzed by Carnitine O-acetyltransferase. This reaction can occur in both directions, and L-acetylcarnitine and CoA can react to form acetyl-CoA and L-carnitine in certain circumstances. Finally, acetyl-CoA in the cytosol can be catalyzed by acetyl-CoA carboxylase 1 to form malonyl-CoA, which inhibits the action of carnitine O-palmitoyltransferase 1, thereby preventing 6-hydroxyoctanoylcarnitine from forming and thereby preventing it from being transported into the mitochondria.

Proteins:
Carnitine O-palmitoyltransferase 1, liver isoform (CPT1A, P50416); Long-chain fatty acid transport protein 1 (SLC27A1, Q6PCB7); Mitochondrial carnitine/acylcarnitine carrier protein (SLC25A20, O43772); Long-chain-fatty-acid--CoA ligase 1 (ACSL1, P33121); Acetyl-CoA carboxylase 1 (ACACA, Q13085); Malonyl-CoA decarboxylase, mitochondrial (MLYCD, O95822); Carnitine O-palmitoyltransferase 2, mitochondrial (CPT2, P23786); Carnitine O-acetyltransferase (CRAT, P43155); Transporter

Genes in the diagram:
SLC22A5

Compounds and other labels in the diagram:
Acetyl-CoA; Adenosine monophosphate; Adenosine triphosphate; Biotin; Carbon dioxide; Coenzyme A; Fatty Acids; Hydroxyoctanoic acid; L-Acetylcarnitine; L-Carnitine; Magnesium; Malonyl-CoA; Manganese; Pyrophosphate

Reactions among these elements:
1. Malonyl-CoA => Acetyl-CoA + Carbon dioxide; catalysed by Malonyl-CoA decarboxylase, mitochondrial (MLYCD)
2. Acetyl-CoA + L-Carnitine <=> L-Acetylcarnitine + Coenzyme A; catalysed by Carnitine O-acetyltransferase (CRAT)
3. L-Acetylcarnitine + L-Carnitine => Acetyl-CoA + Coenzyme A; catalysed by Carnitine O-acetyltransferase (CRAT)
4. Acetyl-CoA => Malonyl-CoA; catalysed by Acetyl-CoA carboxylase 1 (ACACA)

References:
PMID 1607358, PMID 8584017, PMID 14702039, PMID 12189492, PMID 7892212